Organism: Zea mays
Source: MapMan bin assignment (PLAZA 5.0)

Genes assigned to this bin (5):
- LOC100191616 (uncharacterized LOC100191616)
- LOC100381535 (uncharacterized LOC100381535)
- LOC100194362 (putative RING zinc finger domain superfamily protein)
- LOC100216604 (putative RING zinc finger domain superfamily protein)
- LOC100280330 (uncharacterized LOC100280330)

MapMan bin: Protein homeostasis > ubiquitin-proteasome system > ubiquitin-fold protein conjugation > ubiquitin conjugation (ubiquitylation) > ubiquitin-ligase E3 activities > RING-domain E3 ligase activities > RING-H2-class ligase activities > ubiquitin protein ligase (RFI2)
Identifier: 19.2.2.1.4.3.3.6
Parent bin: Protein homeostasis > ubiquitin-proteasome system > ubiquitin-fold protein conjugation > ubiquitin conjugation (ubiquitylation) > ubiquitin-ligase E3 activities > RING-domain E3 ligase activities > RING-H2-class ligase activities
